MapMan bin: Chromatin organisation > histone chaperone activities > CAF1 histone chaperone complex
Species: Setaria italica
Database: MapMan bin assignment (PLAZA 5.0)
Identifier: 12.2.1
Parent bin: Chromatin organisation > histone chaperone activities
Child terms with annotated genes: Chromatin organisation > histone chaperone activities > CAF1 histone chaperone complex > component CAF1a/FAS1 (2); Chromatin organisation > histone chaperone activities > CAF1 histone chaperone complex > component CAF1b/FAS2 (1); Chromatin organisation > histone chaperone activities > CAF1 histone chaperone complex > component CAF1c/MSI (3)

Chromatin organisation > histone chaperone activities > CAF1 histone chaperone complex > component CAF1a/FAS1 (2):
- Seita.2G102900
- Seita.5G413200

Chromatin organisation > histone chaperone activities > CAF1 histone chaperone complex > component CAF1b/FAS2 (1):
Seita.6G008100

Chromatin organisation > histone chaperone activities > CAF1 histone chaperone complex > component CAF1c/MSI (3):
Seita.5G291000, Seita.9G159200, Seita.2G291200
